Transport, Inner Membrane in Tuberibacillus calidus DSM 17572
Subsystem of EMBL GEMs Tuberibacillus calidus DSM 17572, a genome-scale metabolic model of Tuberibacillus calidus DSM 17572. It holds 98 reactions and 44 genes.
The model file names no subsystems; reactions are grouped by the subsystem or pathway that their identifiers have in BiGG, VMH, KEGG or MetaCyc, so a group may be only a fragment of its pathway.

1. 1,2 diacylglycerol transport via flipping (periplasm to cytoplasm, n-C12:0) (12DGR120tipp)
   1,2-Diacyl-sn-glycerol (didodecanoyl, n-C12:0) [periplasm] -> 1,2-Diacyl-sn-glycerol (didodecanoyl, n-C12:0) [cytosol]

2. 1,2 diacylglycerol transport via flipping (periplasm to cytoplasm, n-C14:0) (12DGR140tipp)
   1,2-Diacyl-sn-glycerol (ditetradecanoyl, n-C14:0) [periplasm] -> 1,2-Diacyl-sn-glycerol (ditetradecanoyl, n-C14:0) [cytosol]

3. 1,2 diacylglycerol transport via flipping (periplasm to cytoplasm, n-C14:1) (12DGR141tipp)
   1,2-Diacyl-sn-glycerol (ditetradec-7-enoyl, n-C14:1) [periplasm] -> 1,2-Diacyl-sn-glycerol (ditetradec-7-enoyl, n-C14:1) [cytosol]

4. 1,2 diacylglycerol transport via flipping (periplasm to cytoplasm, n-C16:0) (12DGR160tipp)
   1,2-Diacyl-sn-glycerol (dihexadecanoyl, n-C16:0) [periplasm] -> 1,2-Diacyl-sn-glycerol (dihexadecanoyl, n-C16:0) [cytosol]

5. 1,2 diacylglycerol transport via flipping (periplasm to cytoplasm, n-C16:1) (12DGR161tipp)
   1,2-Diacyl-sn-glycerol (dihexadec-9-enoyl, n-C16:1) [periplasm] -> 1,2-Diacyl-sn-glycerol (dihexadec-9-enoyl, n-C16:1) [cytosol]

6. 1,2 diacylglycerol transport via flipping (periplasm to cytoplasm, n-C18:0) (12DGR180tipp)
   1,2-Diacyl-sn-glycerol (dioctadecanoyl, n-C18:0) [periplasm] -> 1,2-Diacyl-sn-glycerol (dioctadecanoyl, n-C18:0) [cytosol]

7. 1,2 diacylglycerol transport via flipping (periplasm to cytoplasm, n-C18:1) (12DGR181tipp)
   1,2-Diacyl-sn-glycerol (dioctadec-11-enoyl, n-C18:1) [periplasm] -> 1,2-Diacyl-sn-glycerol (dioctadec-11-enoyl, n-C18:1) [cytosol]

8. 2-Acyl-sn-glycero-3-phosphoethanolamine (n-C12:0) transporter via facilitated diffusion (periplasm) (2AGPE120tipp)
   2-Acyl-sn-glycero-3-phosphoethanolamine (n-C12:0) [periplasm] -> 2-Acyl-sn-glycero-3-phosphoethanolamine (n-C12:0) [cytosol]

9. 2-Acyl-sn-glycero-3-phosphoethanolamine (n-C14:0) transporter via facilitated diffusion (periplasm) (2AGPE140tipp)
   2-Acyl-sn-glycero-3-phosphoethanolamine (n-C14:0) [periplasm] -> 2-Acyl-sn-glycero-3-phosphoethanolamine (n-C14:0) [cytosol]

10. 2-Acyl-sn-glycero-3-phosphoethanolamine (n-C14:1) transporter via facilitated diffusion (periplasm) (2AGPE141tipp)
   2-Acyl-sn-glycero-3-phosphoethanolamine (n-C14:1) [periplasm] -> 2-Acyl-sn-glycero-3-phosphoethanolamine (n-C14:1) [cytosol]

11. 2-Acyl-sn-glycero-3-phosphoethanolamine (n-C16:0) transporter via facilitated diffusion (periplasm) (2AGPE160tipp)
   2-Acyl-sn-glycero-3-phosphoethanolamine (n-C16:0) [periplasm] -> 2-Acyl-sn-glycero-3-phosphoethanolamine (n-C16:0) [cytosol]

12. 2-Acyl-sn-glycero-3-phosphoethanolamine (n-C16:1) transporter via facilitated diffusion (periplasm) (2AGPE161tipp)
   2-Acyl-sn-glycero-3-phosphoethanolamine (n-C16:1) [periplasm] -> 2-Acyl-sn-glycero-3-phosphoethanolamine (n-C16:1) [cytosol]

13. 2-Acyl-sn-glycero-3-phosphoethanolamine (n-C18:0) transporter via facilitated diffusion (periplasm) (2AGPE180tipp)
   2-Acyl-sn-glycero-3-phosphoethanolamine (n-C18:0) [periplasm] -> 2-Acyl-sn-glycero-3-phosphoethanolamine (n-C18:0) [cytosol]

14. 2-Acyl-sn-glycero-3-phosphoethanolamine (n-C18:1) transporter via facilitated diffusion (periplasm) (2AGPE181tipp)
   2-Acyl-sn-glycero-3-phosphoethanolamine (n-C18:1) [periplasm] -> 2-Acyl-sn-glycero-3-phosphoethanolamine (n-C18:1) [cytosol]

15. 2-Acyl-sn-glycero-3-phosphoglycerol (n-C12:0) transporter via facilitated diffusion (periplasm) (2AGPG120tipp)
   2-Acyl-sn-glycero-3-phosphoglycerol (n-C12:0) [periplasm] -> 2-Acyl-sn-glycero-3-phosphoglycerol (n-C12:0) [cytosol]

16. 2-Acyl-sn-glycero-3-phosphoglycerol (n-C14:0) transporter via facilitated diffusion (periplasm) (2AGPG140tipp)
   2-Acyl-sn-glycero-3-phosphoglycerol (n-C14:0) [periplasm] -> 2-Acyl-sn-glycero-3-phosphoglycerol (n-C14:0) [cytosol]

17. 2-Acyl-sn-glycero-3-phosphoglycerol (n-C14:1) transporter via facilitated diffusion (periplasm) (2AGPG141tipp)
   2-Acyl-sn-glycero-3-phosphoglycerol (n-C14:1) [periplasm] -> 2-Acyl-sn-glycero-3-phosphoglycerol (n-C14:1) [cytosol]

18. 2-Acyl-sn-glycero-3-phosphoglycerol (n-C16:0) transporter via facilitated diffusion (periplasm) (2AGPG160tipp)
   2-Acyl-sn-glycero-3-phosphoglycerol (n-C16:0) [periplasm] -> 2-Acyl-sn-glycero-3-phosphoglycerol (n-C16:0) [cytosol]

19. 2-Acyl-sn-glycero-3-phosphoglycerol (n-C16:1) transporter via facilitated diffusion (periplasm) (2AGPG161tipp)
   2-Acyl-sn-glycero-3-phosphoglycerol (n-C16:1) [periplasm] -> 2-Acyl-sn-glycero-3-phosphoglycerol (n-C16:1) [cytosol]

20. 2-Acyl-sn-glycero-3-phosphoglycerol (n-C18:0) transporter via facilitated diffusion (periplasm) (2AGPG180tipp)
   2-Acyl-sn-glycero-3-phosphoglycerol (n-C18:0) [periplasm] -> 2-Acyl-sn-glycero-3-phosphoglycerol (n-C18:0) [cytosol]

21. 2-Acyl-sn-glycero-3-phosphoglycerol (n-C18:1) transporter via facilitated diffusion (periplasm) (2AGPG181tipp)
   2-Acyl-sn-glycero-3-phosphoglycerol (n-C18:1) [periplasm] -> 2-Acyl-sn-glycero-3-phosphoglycerol (n-C18:1) [cytosol]

22. 4 hydroxyphenylacetate transport in via proton symport periplasm (4HOXPACt2pp)
   H+ [periplasm] + 4-Hydroxyphenylacetate [periplasm] -> H+ [cytosol] + 4-Hydroxyphenylacetate [cytosol]
   Genes: WP_027724488.1 or WP_027725682.1

23. Acetoacetate transport via proton symport  (periplasm) (ACACt2pp)
   Acetoacetate [periplasm] + H+ [periplasm] <-> Acetoacetate [cytosol] + H+ [cytosol]
   Genes: WP_027726186.1

24. N-Acetyl-D-glucosamine transport via PEP:Pyr PTS  (periplasm) (ACGAptspp)
   Phosphoenolpyruvate [cytosol] + N-Acetyl-D-glucosamine [periplasm] -> N-Acetyl-D-glucosamine 6-phosphate [cytosol] + Pyruvate [cytosol]
   Genes: WP_027724229.1 and WP_027725707.1

25. Acetate reversible transport via proton symport (periplasm) (ACt2rpp)
   Acetate [periplasm] + H+ [periplasm] <-> Acetate [cytosol] + H+ [cytosol]
   Genes: WP_027724807.1

26. Adenosine transport in via proton symport (periplasm) (ADNt2pp)
   Adenosine [periplasm] + H+ [periplasm] <-> Adenosine [cytosol] + H+ [cytosol]

27. D-alanyl-D-alanine (DalaDala) transport via ABC system (periplasm) (ALAALAabcpp)
   ATP [cytosol] + H2O [cytosol] + D-Alanyl-D-alanine [periplasm] -> ADP [cytosol] + D-Alanyl-D-alanine [cytosol] + H+ [cytosol] + Phosphate [cytosol]
   Genes: (WP_027724030.1 and WP_027724031.1 and WP_027724721.1 and WP_027724722.1 and WP_027724723.1) or (WP_027724031.1 and WP_027724721.1 and WP_027724722.1 and WP_027724723.1 and WP_027724725.1)

28. L-alanine transport in via proton symport (periplasm) (ALAt2pp)
   L-Alanine [periplasm] + H+ [periplasm] -> L-Alanine [cytosol] + H+ [cytosol]
   Genes: WP_027725758.1 or WP_038112708.1

29. Aspartate transport via proton symport (2 H) (periplasm) (ASPt2_2pp)
   L-Aspartate [periplasm] + 2 H+ [periplasm] -> L-Aspartate [cytosol] + 2 H+ [cytosol]
   Genes: WP_027724807.1

30. Beta-alanine transport in via proton symport (periplasm) (BALAt2pp)
   Beta-Alanine [periplasm] + H+ [periplasm] -> Beta-Alanine [cytosol] + H+ [cytosol]
   Genes: WP_027725758.1 or WP_038112708.1

31. Butyrate transport via proton symport, reversible (periplasm) (BUTt2rpp)
   Butyrate (n-C4:0) [periplasm] + H+ [periplasm] <-> Butyrate (n-C4:0) [cytosol] + H+ [cytosol]
   Genes: WP_027726186.1

32. Benzyl alcohol transport in via proton symport (periplasm) (BZALCt2pp)
   H+ [periplasm] + Benzyl alcohol [periplasm] -> H+ [cytosol] + Benzyl alcohol [cytosol]

33. Catechol transport via diffusion   periplasm (CATECHOLtpp)
   Catechol [periplasm] <-> Catechol [cytosol]

34. Cellobiose transport via PEPPyr PTS (CELBpts)
   Phosphoenolpyruvate [cytosol] + Cellobiose [extracellular space] -> Pyruvate [cytosol] + 6pgg c [cytosol]

35. L-Cysteinylglycine (Cys-Gly) transport via ABC system (periplasm) (CGLYabcpp)
   ATP [cytosol] + H2O [cytosol] + Cys-Gly [periplasm] -> ADP [cytosol] + Cys-Gly [cytosol] + H+ [cytosol] + Phosphate [cytosol]
   Genes: (WP_027724030.1 and WP_027724031.1 and WP_027724721.1 and WP_027724722.1 and WP_027724723.1) or (WP_027724031.1 and WP_027724721.1 and WP_027724722.1 and WP_027724723.1 and WP_027724725.1)

36. L-cysteine export via facilitated transport (CYStpp)
   L-Cysteine [cytosol] -> L-Cysteine [periplasm]
   Genes: WP_051263220.1

37. D-alanine transport in via proton symport (periplasm) (DALAt2pp)
   D-Alanine [periplasm] + H+ [periplasm] -> D-Alanine [cytosol] + H+ [cytosol]
   Genes: WP_027725758.1 or WP_038112708.1

38. D-serine transport in via proton symport (periplasm) (DSERt2pp)
   H+ [periplasm] + D-Serine [periplasm] -> H+ [cytosol] + D-Serine [cytosol]
   Genes: WP_027725758.1 or WP_038112708.1

39. Iron (II) transport via ABC system (GTP) (periplasm) (FE2Gabcpp)
   GTP [cytosol] + H2O [cytosol] + Fe2+ [periplasm] -> Fe2+ [cytosol] + GDP [cytosol] + H+ [cytosol] + Phosphate [cytosol]
   Genes: WP_027725032.1

40. Iron (III) transport via ABC system (GTP) (periplasm) (FE3Gabcpp)
   GTP [cytosol] + H2O [cytosol] + Fe3+ [periplasm] -> Fe3+ [cytosol] + GDP [cytosol] + H+ [cytosol] + Phosphate [cytosol]
   Genes: WP_027725032.1

41. Enterochelin transport2 via ABC system periplasm (FEENTER2tpp)
   ATP [cytosol] + Enterochelin [cytosol] + H2O [cytosol] -> ADP [cytosol] + H+ [cytosol] + Phosphate [cytosol] + Enterochelin [periplasm]
   Genes: WP_027724297.1

42. Fructose transport via PEP:Pyr PTS (f6p generating) (periplasm) (FRUpts2pp)
   Phosphoenolpyruvate [cytosol] + D-Fructose [periplasm] -> D-Fructose 6-phosphate [cytosol] + Pyruvate [cytosol]
   Genes: WP_027725707.1 and WP_027726500.1 and WP_027726501.1 and WP_027726502.1

43. Fumarate transport via proton symport (2 H) (periplasm) (FUMt2_2pp)
   Fumarate [periplasm] + 2 H+ [periplasm] -> Fumarate [cytosol] + 2 H+ [cytosol]
   Genes: WP_027724807.1

44. D-galactose transport via ABC system (periplasm) (GALabcpp), EC 3.6.3.17
   ATP [cytosol] + H2O [cytosol] + D-Galactose [periplasm] -> ADP [cytosol] + D-Galactose [cytosol] + H+ [cytosol] + Phosphate [cytosol]

45. L-galactonate transport via proton symport (periplasm) (GALCTNLt2pp)
   L-Galactonate [periplasm] + H+ [periplasm] -> L-Galactonate [cytosol] + H+ [cytosol]
   Genes: WP_027725682.1

46. D-gluconate transport via proton symport, reversible (periplasm) (GLCNt2rpp)
   D-Gluconate [periplasm] + H+ [periplasm] <-> D-Gluconate [cytosol] + H+ [cytosol]
   Genes: WP_027723916.1

47. D-glucose transport via PEP:Pyr PTS (periplasm) (GLCptspp)
   Phosphoenolpyruvate [cytosol] + D-Glucose [periplasm] -> D-Glucose 6-phosphate [cytosol] + Pyruvate [cytosol]
   Genes: WP_027725707.1 and WP_027726500.1 and WP_027726501.1 and WP_027726502.1

48. Glycine transport in via proton symport (periplasm) (GLYt2pp)
   Glycine [periplasm] + H+ [periplasm] -> Glycine [cytosol] + H+ [cytosol]
   Genes: WP_027725758.1 or WP_038112708.1

49. Guanosine transport in via proton symport (periplasm) (GSNt2pp)
   Guanosine [periplasm] + H+ [periplasm] -> Guanosine [cytosol] + H+ [cytosol]

50. H2O transport via diffusion (periplasm) (H2Otpp)
   H2O [periplasm] <-> H2O [cytosol]
   Genes: none (spontaneous)

51. Hexanoate transport via proton symport, reversible (periplasm) (HEXt2rpp)
   H+ [periplasm] + Hexanoate (n-C6:0) [periplasm] <-> H+ [cytosol] + Hexanoate (n-C6:0) [cytosol]
   Genes: WP_027726186.1

52. L-isoleucine transport via ABC system (periplasm) (ILEabcpp)
   ATP [cytosol] + H2O [cytosol] + L-Isoleucine [periplasm] -> ADP [cytosol] + H+ [cytosol] + L-Isoleucine [cytosol] + Phosphate [cytosol]
   Genes: WP_027725692.1 and WP_027725908.1 and WP_027725909.1 and WP_051263303.1 and WP_081412454.1

53. Lactose transport via proton aniport (periplasm) (LCTSt3ipp)
   Lactose [cytosol] + H+ [periplasm] -> H+ [cytosol] + Lactose [periplasm]
   Genes: WP_027725975.1

54. L-leucine transport via ABC system (periplasm) (LEUabcpp)
   ATP [cytosol] + H2O [cytosol] + L-Leucine [periplasm] -> ADP [cytosol] + H+ [cytosol] + L-Leucine [cytosol] + Phosphate [cytosol]
   Genes: WP_027725692.1 and WP_027725908.1 and WP_027725909.1 and WP_051263303.1 and WP_081412454.1

55. L-lysine transport in via proton symport (periplasm) (LYSt2pp)
   H+ [periplasm] + L-Lysine [periplasm] -> H+ [cytosol] + L-Lysine [cytosol]
   Genes: WP_051263221.1

56. D-Malate transport via proton symport (2 H) (periplasm) (MALDt2_2pp)
   2 H+ [periplasm] + D-Malate [periplasm] -> 2 H+ [cytosol] + D-Malate [cytosol]
   Genes: WP_027724807.1

57. Malate transport via proton symport (2 H) (periplasm) (MALt2_2pp)
   2 H+ [periplasm] + L-Malate [periplasm] -> 2 H+ [cytosol] + L-Malate [cytosol]
   Genes: WP_027724807.1

58. Phosphatidate transport via ABC system (n-C12:0, periplasm) (PA120abcpp)
   ATP [cytosol] + H2O [cytosol] + 1,2-didodecanoyl-sn-glycerol 3-phosphate [cytosol] -> ADP [cytosol] + H+ [cytosol] + Phosphate [cytosol] + 1,2-didodecanoyl-sn-glycerol 3-phosphate [periplasm]
   Genes: WP_027724265.1 or WP_027724556.1 or WP_027724726.1

59. Phosphatidate transport via ABC system (n-C14:0, periplasm) (PA140abcpp)
   ATP [cytosol] + H2O [cytosol] + 1,2-ditetradecanoyl-sn-glycerol 3-phosphate [cytosol] -> ADP [cytosol] + H+ [cytosol] + Phosphate [cytosol] + 1,2-ditetradecanoyl-sn-glycerol 3-phosphate [periplasm]
   Genes: WP_027724265.1 or WP_027724556.1 or WP_027724726.1

60. Phosphatidate transport via ABC system (n-C14:1, periplasm) (PA141abcpp)
   ATP [cytosol] + H2O [cytosol] + 1,2-ditetradec-7-enoyl-sn-glycerol 3-phosphate [cytosol] -> ADP [cytosol] + H+ [cytosol] + Phosphate [cytosol] + 1,2-ditetradec-7-enoyl-sn-glycerol 3-phosphate [periplasm]
   Genes: WP_027724265.1 or WP_027724556.1 or WP_027724726.1

61. Phosphatidate transport via ABC system (n-C16:0, periplasm) (PA160abcpp)
   ATP [cytosol] + H2O [cytosol] + 1,2-dihexadecanoyl-sn-glycerol 3-phosphate [cytosol] -> ADP [cytosol] + H+ [cytosol] + Phosphate [cytosol] + 1,2-dihexadecanoyl-sn-glycerol 3-phosphate [periplasm]
   Genes: WP_027724265.1 or WP_027724556.1 or WP_027724726.1

62. Phosphatidate transport via ABC system (n-C16:1, periplasm) (PA161abcpp)
   ATP [cytosol] + H2O [cytosol] + 1,2-dihexadec-9-enoyl-sn-glycerol 3-phosphate [cytosol] -> ADP [cytosol] + H+ [cytosol] + Phosphate [cytosol] + 1,2-dihexadec-9-enoyl-sn-glycerol 3-phosphate [periplasm]
   Genes: WP_027724265.1 or WP_027724556.1 or WP_027724726.1

63. Phosphatidate transport via ABC system (n-C18:0, periplasm) (PA180abcpp)
   ATP [cytosol] + H2O [cytosol] + 1,2-dioctadecanoyl-sn-glycerol 3-phosphate [cytosol] -> ADP [cytosol] + H+ [cytosol] + Phosphate [cytosol] + 1,2-dioctadecanoyl-sn-glycerol 3-phosphate [periplasm]
   Genes: WP_027724265.1 or WP_027724556.1 or WP_027724726.1

64. Phosphatidate transport via ABC system (n-C18:1, periplasm) (PA181abcpp)
   ATP [cytosol] + H2O [cytosol] + 1,2-dioctadec-11-enoyl-sn-glycerol 3-phosphate [cytosol] -> ADP [cytosol] + H+ [cytosol] + Phosphate [cytosol] + 1,2-dioctadec-11-enoyl-sn-glycerol 3-phosphate [periplasm]
   Genes: WP_027724265.1 or WP_027724556.1 or WP_027724726.1

65. Phosphatidylethanolamine transport via ABC system (n-C12:0, periplasm) (PE120abcpp)
   ATP [cytosol] + H2O [cytosol] + Phosphatidylethanolamine (didodecanoyl, n-C12:0) [cytosol] -> ADP [cytosol] + H+ [cytosol] + Phosphate [cytosol] + Phosphatidylethanolamine (didodecanoyl, n-C12:0) [periplasm]
   Genes: WP_027724265.1 or WP_027724556.1 or WP_027724726.1

66. Phosphatidylethanolamine transport via ABC system (n-C14:0, periplasm) (PE140abcpp)
   ATP [cytosol] + H2O [cytosol] + Phosphatidylethanolamine (ditetradecanoyl, n-C14:0) [cytosol] -> ADP [cytosol] + H+ [cytosol] + Phosphate [cytosol] + Phosphatidylethanolamine (ditetradecanoyl, n-C14:0) [periplasm]
   Genes: WP_027724265.1 or WP_027724556.1 or WP_027724726.1

67. Phosphatidylethanolamine transport via ABC system (n-C14:1, periplasm) (PE141abcpp)
   ATP [cytosol] + H2O [cytosol] + Phosphatidylethanolamine (ditetradec-7-enoyl, n-C14:1) [cytosol] -> ADP [cytosol] + H+ [cytosol] + Phosphate [cytosol] + Phosphatidylethanolamine (ditetradec-7-enoyl, n-C14:1) [periplasm]
   Genes: WP_027724265.1 or WP_027724556.1 or WP_027724726.1

68. Phosphatidylethanolamine transport via ABC system (n-C16:0, periplasm) (PE160abcpp)
   ATP [cytosol] + H2O [cytosol] + Phosphatidylethanolamine (dihexadecanoyl, n-C16:0) [cytosol] -> ADP [cytosol] + H+ [cytosol] + Phosphate [cytosol] + Phosphatidylethanolamine (dihexadecanoyl, n-C16:0) [periplasm]
   Genes: WP_027724265.1 or WP_027724556.1 or WP_027724726.1

69. Phosphatidylethanolamine transport via ABC system (n-C16:1, periplasm) (PE161abcpp)
   ATP [cytosol] + H2O [cytosol] + Phosphatidylethanolamine (dihexadec-9enoyl, n-C16:1) [cytosol] -> ADP [cytosol] + H+ [cytosol] + Phosphate [cytosol] + Phosphatidylethanolamine (dihexadec-9enoyl, n-C16:1) [periplasm]
   Genes: WP_027724265.1 or WP_027724556.1 or WP_027724726.1

70. Phosphatidylethanolamine transport via ABC system (n-C18:0, periplasm) (PE180abcpp)
   ATP [cytosol] + H2O [cytosol] + Phosphatidylethanolamine (dioctadecanoyl, n-C18:0) [cytosol] -> ADP [cytosol] + H+ [cytosol] + Phosphate [cytosol] + Phosphatidylethanolamine (dioctadecanoyl, n-C18:0) [periplasm]
   Genes: WP_027724265.1 or WP_027724556.1 or WP_027724726.1

71. Phosphatidylethanolamine transport via ABC system (n-C18:1, periplasm) (PE181abcpp)
   ATP [cytosol] + H2O [cytosol] + Phosphatidylethanolamine (dioctadec-11-enoyl, n-C18:1) [cytosol] -> ADP [cytosol] + H+ [cytosol] + Phosphate [cytosol] + Phosphatidylethanolamine (dioctadec-11-enoyl, n-C18:1) [periplasm]
   Genes: WP_027724265.1 or WP_027724556.1 or WP_027724726.1

72. Phosphatidylglycerol transport via ABC system (n-C12:0, periplasm) (PG120abcpp)
   ATP [cytosol] + H2O [cytosol] + Phosphatidylglycerol (didodecanoyl, n-C12:0) [cytosol] -> ADP [cytosol] + H+ [cytosol] + Phosphate [cytosol] + Phosphatidylglycerol (didodecanoyl, n-C12:0) [periplasm]
   Genes: WP_027724265.1 or WP_027724556.1 or WP_027724726.1

73. Phosphatidylglycerol transport via ABC system (n-C14:0, periplasm) (PG140abcpp)
   ATP [cytosol] + H2O [cytosol] + Phosphatidylglycerol (ditetradecanoyl, n-C14:0) [cytosol] -> ADP [cytosol] + H+ [cytosol] + Phosphate [cytosol] + Phosphatidylglycerol (ditetradecanoyl, n-C14:0) [periplasm]
   Genes: WP_027724265.1 or WP_027724556.1 or WP_027724726.1

74. Phosphatidylglycerol transport via ABC system (n-C14:1, periplasm) (PG141abcpp)
   ATP [cytosol] + H2O [cytosol] + Phosphatidylglycerol (ditetradec-7-enoyl, n-C14:1) [cytosol] -> ADP [cytosol] + H+ [cytosol] + Phosphate [cytosol] + Phosphatidylglycerol (ditetradec-7-enoyl, n-C14:1) [periplasm]
   Genes: WP_027724265.1 or WP_027724556.1 or WP_027724726.1

75. Phosphatidylglycerol transport via ABC system (n-C16:0, periplasm) (PG160abcpp)
   ATP [cytosol] + H2O [cytosol] + Phosphatidylglycerol (dihexadecanoyl, n-C16:0) [cytosol] -> ADP [cytosol] + H+ [cytosol] + Phosphate [cytosol] + Phosphatidylglycerol (dihexadecanoyl, n-C16:0) [periplasm]
   Genes: WP_027724265.1 or WP_027724556.1 or WP_027724726.1

76. Phosphatidylglycerol transport via ABC system (n-C16:1, periplasm) (PG161abcpp)
   ATP [cytosol] + H2O [cytosol] + Phosphatidylglycerol (dihexadec-9-enoyl, n-C16:1) [cytosol] -> ADP [cytosol] + H+ [cytosol] + Phosphate [cytosol] + Phosphatidylglycerol (dihexadec-9-enoyl, n-C16:1) [periplasm]
   Genes: WP_027724265.1 or WP_027724556.1 or WP_027724726.1

77. Phosphatidylglycerol transport via ABC system (n-C18:0, periplasm) (PG180abcpp)
   ATP [cytosol] + H2O [cytosol] + Phosphatidylglycerol (dioctadecanoyl, n-C18:0) [cytosol] -> ADP [cytosol] + H+ [cytosol] + Phosphate [cytosol] + Phosphatidylglycerol (dioctadecanoyl, n-C18:0) [periplasm]
   Genes: WP_027724265.1 or WP_027724556.1 or WP_027724726.1

78. Phosphatidylglycerol transport via ABC system (n-C18:1, periplasm) (PG181abcpp)
   ATP [cytosol] + H2O [cytosol] + Phosphatidylglycerol (dioctadec-11-enoyl, n-C18:1) [cytosol] -> ADP [cytosol] + H+ [cytosol] + Phosphate [cytosol] + Phosphatidylglycerol (dioctadec-11-enoyl, n-C18:1) [periplasm]
   Genes: WP_027724265.1 or WP_027724556.1 or WP_027724726.1

79. Phosphatidylglycerophosphate transport via ABC system (n-C18:1, periplasm) (PGP181abcpp)
   ATP [cytosol] + H2O [cytosol] + Phosphatidylglycerophosphate (dioctadec-11-enoyl, n-C18:1) [cytosol] -> ADP [cytosol] + H+ [cytosol] + Phosphate [cytosol] + Phosphatidylglycerophosphate (dioctadec-11-enoyl, n-C18:1) [periplasm]
   Genes: WP_027724265.1 or WP_027724556.1 or WP_027724726.1

80. L-proline reversible transport via proton symport (periplasm) (PROt2rpp)
   H+ [periplasm] + L-Proline [periplasm] <-> H+ [cytosol] + L-Proline [cytosol]

81. Na+/Proline-L symporter (periplasm) (PROt4pp)
   Sodium [periplasm] + L-Proline [periplasm] -> Sodium [cytosol] + L-Proline [cytosol]
   Genes: WP_027725871.1

82. Putrescine transport in via proton symport (PTRCt2pp)
   H+ [periplasm] + Putrescine [periplasm] -> H+ [cytosol] + Putrescine [cytosol]
   Genes: WP_081412411.1

83. Salmochelin S4 transport via ABC system periplasm (SALCHS4abcpp)
   ATP [cytosol] + H2O [cytosol] + Salmochelin-S4 [cytosol] -> ADP [cytosol] + H+ [cytosol] + Phosphate [cytosol] + Salmochelin-S4 [periplasm]
   Genes: WP_027724297.1

84. Succinate transport via proton symport (2 H) (periplasm) (SUCCt2_2pp)
   2 H+ [periplasm] + Succinate [periplasm] -> 2 H+ [cytosol] + Succinate [cytosol]
   Genes: WP_027724807.1

85. Taurine transport via ABC system (periplasm) (TAURabcpp), EC 3.6.3.36
   ATP [cytosol] + H2O [cytosol] + Taurine [periplasm] -> ADP [cytosol] + H+ [cytosol] + Phosphate [cytosol] + Taurine [cytosol]
   Genes: WP_027725194.1 and WP_038111926.1 and WP_038111974.1

86. L-tyrosine reversible transport via proton symport (periplasm) (TYRt2rpp)
   H+ [periplasm] + L-Tyrosine [periplasm] <-> H+ [cytosol] + L-Tyrosine [cytosol]
   Genes: WP_081412250.1

87. Uracil transport in via proton symport (periplasm) (URAt2pp)
   H+ [periplasm] + Uracil [periplasm] -> H+ [cytosol] + Uracil [cytosol]
   Genes: WP_027725521.1

88. Uridine transport in via proton symport (periplasm) (URIt2pp)
   H+ [periplasm] + Uridine [periplasm] <-> H+ [cytosol] + Uridine [cytosol]

89. L-valine transport via ABC system (periplasm) (VALabcpp)
   ATP [cytosol] + H2O [cytosol] + L-Valine [periplasm] -> ADP [cytosol] + H+ [cytosol] + Phosphate [cytosol] + L-Valine [cytosol]
   Genes: WP_027725692.1 and WP_027725908.1 and WP_027725909.1 and WP_051263303.1 and WP_081412454.1

90. D-xylose transport via ABC system (periplasm) (XYLabcpp)
   ATP [cytosol] + H2O [cytosol] + D-Xylose [periplasm] -> ADP [cytosol] + H+ [cytosol] + Phosphate [cytosol] + D-Xylose [cytosol]
   Genes: WP_027725279.1 and WP_027725280.1 and WP_027725281.1

91. L-arabinose transport via ABC system (periplasm) (ARBabcpp), EC 3.6.3.17
   ATP [cytosol] + H2O [cytosol] + L-Arabinose [periplasm] -> ADP [cytosol] + L-Arabinose [cytosol] + H+ [cytosol] + Phosphate [cytosol]

92. L-arabinose transport via proton antiport (periplasm) (ARBt3ipp)
   L-Arabinose [cytosol] + H+ [periplasm] -> H+ [cytosol] + L-Arabinose [periplasm]
   Genes: WP_027725975.1

93. D-arabinose transport via ABC system (periplasm) (DARBabcpp)
   ATP [cytosol] + H2O [cytosol] + D Arabinose [periplasm] -> ADP [cytosol] + H+ [cytosol] + Phosphate [cytosol] + D Arabinose [cytosol]

94. D-arabinose transport via proton antiport (periplasm) (DARBt3ipp)
   H+ [periplasm] + D Arabinose [cytosol] -> H+ [cytosol] + D Arabinose [periplasm]
   Genes: WP_027724071.1 or WP_027725975.1

95. Glutathione export via ABC system (cytoplasm to periplasm) (GTHRDabc2pp)
   ATP [cytosol] + Reduced glutathione [cytosol] + H2O [cytosol] -> ADP [cytosol] + H+ [cytosol] + Phosphate [cytosol] + Reduced glutathione [periplasm]
   Genes: WP_038111411.1

96. Reduced glutathione via ABC system (periplasm) (GTHRDabcpp)
   ATP [cytosol] + H2O [cytosol] + Reduced glutathione [periplasm] -> ADP [cytosol] + Reduced glutathione [cytosol] + H+ [cytosol] + Phosphate [cytosol]

97. Melibiose transport in via symport (periplasm) (MELIBt2pp)
   H+ [periplasm] + Melibiose [periplasm] -> H+ [cytosol] + Melibiose [cytosol]
   Genes: WP_051263270.1

98. Melibiose transport in via antiport (periplasm) (MELIBt3ipp)
   Melibiose [cytosol] + H+ [periplasm] -> H+ [cytosol] + Melibiose [periplasm]
   Genes: WP_027725975.1